Pathway: Vitamin B6 metabolism - Ilyobacter polytropus
KEGG pathway ipo00750
Organism: Ilyobacter polytropus (Prokaryotes > Bacteria > Fusobacteriota > Ilyobacter)
Derived from the reference map by orthology, which does not show that the pathway is active here.
Class: Metabolism > Metabolism of cofactors and vitamins

## Reactions
* 2-Oxo-3-hydroxy-4-phosphobutanoate <=> O-Phospho-4-hydroxy-L-threonine. O-Phospho-4-hydroxy-L-threonine + 2-Oxoglutarate <=> 2-Oxo-3-hydroxy-4-phosphobutanoate + L-Glutamate (R05085, EC 2.6.1.52). Catalysed by phosphoserine aminotransferase: Ilyop_2258.
* Pyridoxine phosphate => Pyridoxal phosphate. Pyridoxine phosphate + Oxygen <=> Hydrogen peroxide + Pyridoxal phosphate (R00278, EC 1.4.3.5). Catalysed by pyridoxamine 5'-phosphate oxidase: Ilyop_2765.
* D-Ribose 5-phosphate + D-Glyceraldehyde 3-phosphate + L-Glutamine => Pyridoxal phosphate. D-Ribose 5-phosphate + D-Glyceraldehyde 3-phosphate + L-Glutamine <=> Pyridoxal phosphate + L-Glutamate + 3 H2O + Orthophosphate (R10089, EC 4.3.3.6). Catalysed by pyridoxal 5'-phosphate synthase pdxS subunit: Ilyop_1104; pyridoxal 5'-phosphate synthase pdxT subunit: Ilyop_1105.
* O-Phospho-4-hydroxy-L-threonine => 4-Hydroxy-L-threonine. O-Phospho-4-hydroxy-L-threonine + H2O <=> 4-Hydroxy-L-threonine + Orthophosphate (R05086, EC 4.2.3.1). Catalysed by threonine synthase: Ilyop_0669.
* Pyridoxal phosphate => Pyridoxal. Pyridoxal phosphate + H2O <=> Pyridoxal + Orthophosphate (R00173, EC 3.1.3.74). Catalysed by sugar-phosphatase / pyridoxal phosphatase: Ilyop_2790.
* Pyridoxine <=> Pyridoxal. Pyridoxine + Oxygen <=> Pyridoxal + Hydrogen peroxide (R01711, EC 1.4.3.5). Catalysed by pyridoxamine 5'-phosphate oxidase: Ilyop_2765.
* Pyridoxine phosphate => Pyridoxine. Pyridoxine + Orthophosphate <=> Pyridoxine phosphate + H2O (R01911, EC 3.1.3.74). Catalysed by sugar-phosphatase / pyridoxal phosphatase: Ilyop_2790.
* Pyridoxamine phosphate => Pyridoxal phosphate. Pyridoxamine phosphate + H2O + Oxygen <=> Pyridoxal phosphate + Ammonia + Hydrogen peroxide (R00277, EC 1.4.3.5). Catalysed by pyridoxamine 5'-phosphate oxidase: Ilyop_2765.
* Pyridoxamine <=> Pyridoxal. Pyridoxamine + H2O + Oxygen <=> Pyridoxal + Ammonia + Hydrogen peroxide (R01710, EC 1.4.3.5). Catalysed by pyridoxamine 5'-phosphate oxidase: Ilyop_2765.

## Modules complete in this genome
* Pyridoxal phosphate biosynthesis, R5P + glyceraldehyde-3P + glutamine => pyridoxal-P (M00916)
